Organism: Staphylococcus shinii. Proteins placed by automatic annotation (unreviewed entries).

Sub-pathway: allantoate from (S)-allantoin
Step 1 of 1: allantoinase (EC 3.5.2.5). Genes: allB (BU112_03355, A0A418IHR8)
  (S)-allantoin + H2O = allantoate + H(+) [RHEA:17029]

Pathway: (S)-allantoin degradation (nitrogen metabolism) in Staphylococcus shinii.
